Riboflavin metabolism in Oryza sativa subsp. japonica
Subsystem of Path2Models BMID000000141346, a genome-scale metabolic model of Oryza sativa subsp. japonica. It holds 8 reactions and 7 genes.
The model assigns no subsystems; reactions are grouped by the KEGG pathway of their KEGG reaction, so a group may be only a fragment of its pathway. Arrows are two-way because the pipeline did not curate directions.

reaction | equation | compartment | EC | gene rule | PMID
ATP:riboflavin 5'-phosphotransferase | H(+) + flavin mononucleotide + ADP <=> riboflavin + ATP | intracellular | 2.7.1.26 | LOC4348281 or LOC4348834 | -
6,7-Dimethyl-8-(1-D-ribityl)lumazine:6,7-dimethyl-8-(1-D-ribityl)lumazine 2,3-butanediyltransferase | H(+) + riboflavin + 5-amino-6-(D-ribitylamino)uracil <=> H(+) + 2 6,7-dimethyl-8-(1-D-ribityl)lumazine | intracellular | 2.5.1.9 | LOC4352436 | -
5-amino-6-(D-ribitylamino)uracil butanedionetransferase | H(+) + 6,7-dimethyl-8-(1-D-ribityl)lumazine + 2 H2O + phosphate <=> H(+) + 1-deoxy-L-glycero-tetrulose 4-phosphate + 5-amino-6-(D-ribitylamino)uracil | intracellular | 2.5.1.78, 2.5.1.9 | LOC4336286 | -
D-ribulose 5-phosphate formate-lyase (L-3,4-dihydroxybutan-2-one 4-phosphate-forming) | H(+) + 1-deoxy-L-glycero-tetrulose 4-phosphate + formate <=> D-ribulose 5-phosphate(2-) | intracellular | 4.1.99.12 | LOC4329733 or LOC4339017 | -
CTP:riboflavin 5'-phosphotransferase | H(+) + CDP + flavin mononucleotide <=> riboflavin + CTP(3-) | intracellular | 2.7.1.161 | LOC4348281 or LOC4348834 | -
GTP 7,8-8,9-dihydrolase (diphosphate-forming) | 3 H2O + GTP <=> 2 H(+) + diphosphate(3-) + formate + 2,5-diamino-4-hydroxy-6-(5-phosphonatoribosylamino)pyrimidine(3-) | intracellular | 3.5.4.25 | LOC4329733 or LOC4339017 | -
2,5-Diamino-6-hydroxy-4-(5-phosphoribosylamino)-pyrimidine 2-aminohydrolase | H(+) + H2O + 2,5-diamino-4-hydroxy-6-(5-phosphonatoribosylamino)pyrimidine(3-) <=> NH4(+) + 5-amino-6-(5-phospho-D-ribosylamino)uracil | intracellular | 3.5.4.26 | LOC4331409 | -
5-amino-6-(5-phosphoribitylamino)uracil:NADP+ 1'-oxidoreductase | H(+) + 5-amino-6-(5-phospho-D-ribosylamino)uracil + NADPH <=> 5-amino-6-(5-phospho-D-ribitylamino)uracil + NADP(+) | intracellular | 1.1.1.193 | LOC4331409 | -